One subsystem of Dekkera_bruxellensis (Yeast-Species-GEMs, originalModels), a genome-scale metabolic model of Brettanomyces bruxellensis: 80 reactions and 57 genes.

reaction | equation | compartment | EC | gene rule | PMID
3',5'-cyclic-nucleotide phosphodiesterase | 3',5'-cyclic dAMP + H2O => dAMP + H+ | cytoplasm | 3.1.4.53 | PDE2 | -
3',5'-cyclic-nucleotide phosphodiesterase | 3',5'-cyclic IMP + H2O => H+ + IMP | cytoplasm | 3.1.4.53 | PDE2 | -
5'-nucleotidase (IMP) | H2O + IMP => inosine + phosphate | cytoplasm | 3.1.3.99 | ISN1 | -
inosine phosphorylase | inosine + phosphate <=> alpha-D-ribose 1-phosphate(2-) + hypoxanthine | cytoplasm | 2.4.2.1 | PNP1 | -
phosphopentomutase | alpha-D-ribose 1-phosphate(2-) <=> ribose-5-phosphate | cytoplasm | 5.4.2.2, 5.4.2.7 | PGM1 or PGM2 or PRM15 | -
phosphoribosylpyrophosphate synthetase | ATP + ribose-5-phosphate => AMP + H+ + PRPP | cytoplasm | 2.7.6.1 | (PRS1 and PRS2) or (PRS1 and PRS3) or (PRS1 and PRS4) or (PRS2 and PRS5) or (PRS4 and PRS5) | -
adenine phosphoribosyltransferase | adenine + PRPP => AMP + diphosphate | cytoplasm | 2.4.2.7 | APT1 | -
guanine phosphoribosyltransferase | guanine + PRPP => diphosphate + GMP | cytoplasm | 2.4.2.8 | HPT1 | -
guanylate kinase | ATP + GMP => ADP + GDP | cytoplasm | 2.7.4.8 | GUK1 | -
guanylate kinase (GMP:dATP) | dATP + GMP <=> dADP + GDP | cytoplasm | 2.7.4.8 | GUK1 | -
nucleoside diphosphate kinase | ATP + dADP => ADP + dATP | cytoplasm | 2.7.4.6 | YNK1 | -
hypoxanthine phosphoribosyltransferase (Hypoxanthine) | hypoxanthine + PRPP => diphosphate + IMP | cytoplasm | 2.4.2.8 | HPT1 | -
adenylosuccinate synthase | GTP + IMP + L-aspartate => adenylo-succinate + GDP + 2 H+ + phosphate | cytoplasm | 6.3.4.4 | ADE12 | -
adenylosuccinate lyase | adenylo-succinate <=> AMP + fumarate | cytoplasm | 4.3.2.2 | ADE13 | -
IMP dehydrogenase | H2O + IMP + NAD => H+ + NADH + xanthosine-5-phosphate | cytoplasm | 1.1.1.205 | IMD2 or IMD3 or IMD4 | -
GMP synthase | ATP + H2O + L-glutamine + xanthosine-5-phosphate => AMP + diphosphate + GMP + 2 H+ + L-glutamate | cytoplasm | 6.3.5.2 | GUA1 | -
inosine monophosphate cyclohydrolase | phosphoribosyl-formamido-carboxamide <=> H2O + IMP | cytoplasm | 2.1.2.3, 3.5.4.10 | ADE16 or ADE17 | -
phosphoribosylpyrophosphate amidotransferase | H2O + L-glutamine + PRPP => 5-phosphoribosylamine + diphosphate + L-glutamate | cytoplasm | 2.4.2.14 | ADE4 | -
phosphoribosylglycinamidine synthetase | 5-phosphoribosylamine + ATP + L-glycine => 5-phospho-ribosyl-glycineamide + ADP + H+ + phosphate | cytoplasm | 6.3.3.1, 6.3.4.13 | ADE5,7 | -
glycinamide ribotide transformylase | 10-formyl-THF + 5-phospho-ribosyl-glycineamide => 5'-phosphoribosyl-N-formylglycineamide + H+ + THF | cytoplasm | 2.1.2.2 | ADE8 | -
5'-phosphoribosylformyl glycinamidine synthetase | 5'-phosphoribosyl-N-formylglycineamide + ATP + H2O + L-glutamine => 5'-phosphoribosyl-N-formylglycineamidine + ADP + H+ + L-glutamate + phosphate | cytoplasm | 6.3.5.3 | ADE6 | -
phopshoribosylaminoimidazole synthetase | 5'-phosphoribosyl-N-formylglycineamidine + ATP => 5'-phosphoribosyl-5-aminoimidazole + ADP + 2 H+ + phosphate | cytoplasm | 6.3.3.1, 6.3.4.13 | ADE5,7 | -
phosphoribosylaminoimidazole-carboxylase | 5'-phosphoribosyl-5-aminoimidazole + ATP + CO2 + H2O => ADP + H+ + phosphate + phosphoribosyl-carboxy-aminoimidazole | cytoplasm | 4.1.1.21 | ADE2 | -
phosphoribosyl amino imidazolesuccinocarbozamide synthetase | ATP + L-aspartate + phosphoribosyl-carboxy-aminoimidazole => 5'-phosphoribosyl-4-(N-succinocarboxamide)-5-aminoimidazole + ADP + H+ + phosphate | cytoplasm | 6.3.2.6 | ADE1 | -
adenylosuccinate lyase (AICAR) | 5'-phosphoribosyl-4-(N-succinocarboxamide)-5-aminoimidazole => AICAR + fumarate | cytoplasm | 4.3.2.2 | ADE13 | -
phosphoribosylaminoimidazolecarboxamide formyltransferase | 10-formyl-THF + AICAR <=> phosphoribosyl-formamido-carboxamide + THF | cytoplasm | 2.1.2.3, 3.5.4.10 | ADE16 or ADE17 | -
guanosine phosphorylase | guanosine + phosphate <=> alpha-D-ribose 1-phosphate(2-) + guanine | cytoplasm | 2.4.2.1 | PNP1 | -
guanine deaminase | guanine + H+ + H2O => 9H-xanthine + ammonium | cytoplasm | 3.5.4.3 | GUD1 | -
3',5'-cyclic-nucleotide phosphodiesterase | 3',5'-cyclic GMP + H2O => GMP + H+ | cytoplasm | 3.1.4.53 | PDE2 | -
3',5'-cyclic-nucleotide phosphodiesterase | 3',5'-cyclic CMP + H2O => CMP + H+ | cytoplasm | 3.1.4.53 | PDE2 | -
adenine deaminase | adenine + H+ + H2O => ammonium + hypoxanthine | cytoplasm | 3.5.4.2 | AAH1 | -
adenosine deaminase | adenosine + H+ + H2O => ammonium + inosine | cytoplasm | 3.5.4.2 | AAH1 | -
adenosine kinase | adenosine + ATP => ADP + AMP + H+ | cytoplasm | 2.7.1.20 | ADO1 | -
adenosine monophosphate deaminase | AMP + H+ + H2O => ammonium + IMP | cytoplasm | 3.5.4.6 | AMD1 | -
adenylate cyclase | ATP => 3',5'-cyclic AMP + diphosphate | cytoplasm | 4.6.1.1 | CYR1 | -
3',5'-cyclic-nucleotide phosphodiesterase | 3',5'-cyclic AMP + H2O => AMP + H+ | cytoplasm | 3.1.4.17, 3.1.4.53 | PDE1 or PDE2 | -
adenylate kinase | AMP + ATP => 2 ADP | cytoplasm | 2.7.4.3 | FAP7 or ADK1 | -
adenylate kinase | AMP + ATP => 2 ADP | mitochondrion | 2.7.4.10 | ADK2 | -
adenylate kinase (GTP) | AMP + GTP <=> ADP + GDP | mitochondrion | 2.7.4.10 | ADK2 | -
allantoinase, reaction | allantoin + H2O <=> allantoate + H+ | cytoplasm | 3.5.2.5 | DAL1 | -
allantoate amidinohydrolase | allantoate + H2O <=> urea + ureidoglycolic acid | cytoplasm | 3.5.3.4 | DAL2 | -
ureidoglycolate hydrolase | 2 H+ + H2O + ureidoglycolic acid => 2 ammonium + CO2 + glyoxylate | cytoplasm | 4.3.2.3 | DAL3 or Dekkera_bruxellensis@Seq_2222 | -
ATP adenylyltransferase | ADP + ATP + H+ => P(1),P(4)-bis(5'-adenosyl) tetraphosphate + phosphate | cytoplasm | 2.7.7.5, 2.7.7.53 | APA2 | -
Ap4A hydrolase | H2O + P(1),P(4)-bis(5'-adenosyl) tetraphosphate <=> 2 ADP + 2 H+ | cytoplasm | 3.6.1.29 | HNT2 | -
ATP adenylyltransferase | ADP + GTP + H+ => P1-(5'-adenosyl),P4-(5'-guanosyl) tetraphosphate + phosphate | cytoplasm | 2.7.7.5, 2.7.7.53 | APA1 | -
ATP adenylyltransferase | GDP + GTP + H+ => P(1),P(4)-bis(5'-guanosyl) tetraphosphate + phosphate | cytoplasm | 2.7.7.5, 2.7.7.53 | APA1 | -
ATPase, cytosolic | ATP [cytoplasm] + H2O [cytoplasm] => ADP [cytoplasm] + H+ [extracellular] + phosphate [cytoplasm] | several | 3.6.1.5, 3.6.3.6 | YND1 | -
deoxyadenosine deaminase | 2'-deoxyadenosine + H+ + H2O => 2'-deoxyinosine + ammonium | cytoplasm | 3.5.4.2 | AAH1 | -
deoxyguanylate kinase (dGMP:ATP) | ATP + dGMP <=> ADP + dGDP | cytoplasm | 2.7.4.8 | GUK1 | -
nucleoside diphosphate kinase | ATP + dGDP => ADP + dGTP | cytoplasm | 2.7.4.6 | YNK1 | -
nucleoside diphosphatase | ADP + H2O => AMP + H+ + phosphate | cytoplasm | 3.6.1.5 | YND1 | -
nucleoside diphosphatase | GDP + H2O => GMP + H+ + phosphate | cytoplasm | 3.6.1.5 | YND1 | -
nucleoside diphosphatase | H2O + UDP => H+ + phosphate + UMP | cytoplasm | 3.6.1.5 | YND1 | -
nucleoside diphosphate kinase | ATP + dTDP => ADP + dTTP | cytoplasm | 2.7.4.6 | YNK1 | -
nucleoside diphosphate kinase | ATP + GDP => ADP + GTP | cytoplasm | 2.7.4.6 | YNK1 | -
nucleoside diphosphate kinase | ATP + dIDP <=> ADP + dITP | cytoplasm | 2.7.4.6 | YNK1 | -
nucleoside diphosphate kinase | ATP + dUDP <=> ADP + dUTP | cytoplasm | 2.7.4.6 | YNK1 | -
nucleoside triphosphatase | GTP + H2O => GDP + H+ + phosphate | cytoplasm | 3.6.1.5 | FUN12 or DNM1 or YND1 | -
nucleoside-diphosphate kinase (ATP:UDP) | ATP + UDP => ADP + UTP | cytoplasm | 2.7.4.6 | YNK1 | -
nucleoside triphosphatase | H2O + UTP => H+ + phosphate + UDP | cytoplasm | 3.6.1.5 | YND1 | -
phosphoglucomutase | D-glucose 6-phosphate <=> D-glucose 1-phosphate | cytoplasm | 5.4.2.2 | PGM2 or PGM1 | -
purine-nucleoside phosphorylase | nicotinamide ribose + phosphate => alpha-D-ribose 1-phosphate(2-) + H+ + nicotinamide | cytoplasm | 2.4.2.1, 2.4.2.28, 3.2.2.3 | URH1 and MEU1 and PNP1 | -
guanosine phosphorylase | guanosine + phosphate <=> alpha-D-ribose 1-phosphate(2-) + guanine | mitochondrion | 2.4.2.1 | PNP1 | -
pyruvate kinase | ADP + H+ + phosphoenolpyruvate => ATP + pyruvate | cytoplasm | 2.7.1.40 | CDC19 or PYK2 | -
ribonucleotide reductase | ADP + TRX1 => dADP + H2O + TRX1 disulphide | cytoplasm | 1.17.4.1 | RNR1 or RNR3 or RNR2 | -
ribonucleotide reductase | ADP + TRX1 => dADP + H2O + TRX1 disulphide | nucleus | 1.17.4.1 | RNR1 or RNR3 or RNR2 | -
ribonucleotide reductase | CDP + TRX1 => dCDP + H2O + TRX1 disulphide | nucleus | 1.17.4.1 | RNR1 or RNR3 or RNR2 | -
ribonucleotide reductase | GDP + TRX1 => dGDP + H2O + TRX1 disulphide | cytoplasm | 1.17.4.1 | RNR1 or RNR3 or RNR2 | -
ribonucleotide reductase | GDP + TRX1 => dGDP + H2O + TRX1 disulphide | nucleus | 1.17.4.1 | RNR1 or RNR3 or RNR2 | -
sulfate adenylyltransferase | ATP + H+ + sulphate => 5'-adenylyl sulfate + diphosphate | cytoplasm | 2.7.7.4 | MET3 | -
adenylyl-sulfate kinase | 5'-adenylyl sulfate + ATP => 3'-phospho-5'-adenylyl sulfate + ADP + H+ | cytoplasm | 2.7.1.25 | MET14 | -
sulfate adenylyltransferase (ADP) | ADP + H+ + sulphate => 5'-adenylyl sulfate + phosphate | cytoplasm | 2.7.7.5, 2.7.7.53 | APA1 | -
nucleoside diphosphatase | CDP + H2O => CMP + H+ + phosphate | cytoplasm | 3.6.1.5 | YND1 | -
nucleoside diphosphatase | H2O + IDP => H+ + IMP + phosphate | cytoplasm | 3.6.1.5 | YND1 | -
nucleoside diphosphate kinase | ATP + CDP => ADP + CTP | cytoplasm | 2.7.4.6 | YNK1 | -
nucleoside triphosphatase | CTP + H2O => CDP + H+ + phosphate | cytoplasm | 3.6.1.5 | YND1 | -
ribonucleotide reductase | CDP + TRX1 => dCDP + H2O + TRX1 disulphide | cytoplasm | 1.17.4.1 | RNR1 or RNR3 or RNR2 | -
nucleoside diphosphate kinase | ATP + dCDP => ADP + dCTP | cytoplasm | 2.7.4.6 | YNK1 | -
nucleoside diphosphate kinase | ATP + IDP => ADP + ITP | cytoplasm | 2.7.4.6 | YNK1 | -
nucleoside triphosphatase | H2O + ITP => H+ + IDP + phosphate | cytoplasm | 3.6.1.5 | YND1 | -

Subsystem: Purine metabolism